Organism: Talaromyces stipitatus ATCC 10500. Proteins placed by automatic annotation (unreviewed entries).

Sub-pathway: AMP from IMP
Step 2 of 2: adenylosuccinate lyase (EC 4.3.2.2). Genes: TSTA_049690 (B8MLJ8)
  (2S)-2-[5-amino-1-(5-phospho-beta-D-ribosyl)imidazole-4-carboxamido]succinate = 5-amino-1-(5-phospho-beta-D-ribosyl)imidazole-4-carboxamide + fumarate [RHEA:23920]
  N(6)-(1,2-dicarboxyethyl)-AMP = fumarate + AMP [RHEA:16853]

Pathway: AMP biosynthesis via de novo pathway (purine metabolism) in Talaromyces stipitatus ATCC 10500.
